TRNA-queuosine biosynthesis in Xenorhabdus kozodoii

Class: tRNA modification. Proteins placed by automatic annotation (unreviewed entries).

Member: preQ1 synthase (EC 1.7.1.13). Genes: queF (Xkoz_02105, A0A2D0LCS4)
  7-aminomethyl-7-carbaguanine + 2 NADP(+) = 7-cyano-7-carbaguanine + 2 NADPH + 3 H(+) [RHEA:13409]
Member: tRNA-guanosine(34) preQ1 transglycosylase (EC 2.4.2.29). Genes: tgt (Xkoz_03387, A0A2D0L1N3)
  7-aminomethyl-7-carbaguanine + guanosine(34) in tRNA = 7-aminomethyl-7-carbaguanosine(34) in tRNA + guanine [RHEA:24104]
Member: S-adenosylmethionine:tRNA ribosyltransferase-isomerase (EC 2.4.99.17). Genes: queA (Xkoz_03388, A0A2D0L1P6)
  7-aminomethyl-7-carbaguanosine(34) in tRNA + S-adenosyl-L-methionine = epoxyqueuosine(34) in tRNA + adenine + L-methionine + 2 H(+) [RHEA:32155]
Member: epoxyqueuosine reductase (EC 1.17.99.6). Genes: queH (Xkoz_00850, A0A2D0LF68), queG (Xkoz_00409, A0A2D0LGQ0)
  epoxyqueuosine(34) in tRNA + AH2 = queuosine(34) in tRNA + A + H2O [RHEA:32159]
